GMP biosynthesis in Caulobacter endophyticus

Class: Purine metabolism. Proteins placed by automatic annotation (unreviewed entries).

Sub-pathway: GMP from XMP (L-Gln route)
Step 1 of 1: GMP synthase (glutamine-hydrolyzing) (EC 6.3.5.2). Genes: guaA (DDF67_05290, A0A2T9K9X8)
  XMP + L-glutamine + ATP + H2O = GMP + L-glutamate + AMP + diphosphate + 2 H(+) [RHEA:11680]
